Peptidoglycan biosynthesis - Sphingomonas sanguinis
KEGG pathway ssag00550
Organism: Sphingomonas sanguinis (Prokaryotes > Bacteria > Alphaproteobacteria > Sphingomonas)
Projected from a reference pathway through KEGG orthologs, so not all of it need apply to this organism.
Class: Metabolism > Glycan biosynthesis and metabolism

[Reactions]
- UDP-N-acetyl-alpha-D-glucosamine => UDP-N-acetyl-3-(1-carboxyvinyl)-D-glucosamine. Phosphoenolpyruvate + UDP-N-acetyl-alpha-D-glucosamine <=> UDP-N-acetyl-3-(1-carboxyvinyl)-D-glucosamine + Orthophosphate (R00660, EC 2.5.1.7). Catalysed by UDP-N-acetylglucosamine 1-carboxyvinyltransferase: murA (KV697_12775).
- UDP-N-acetyl-3-(1-carboxyvinyl)-D-glucosamine => UDP-N-acetylmuramate. UDP-N-acetylmuramate + NAD+ <=> UDP-N-acetyl-3-(1-carboxyvinyl)-D-glucosamine + NADH + H+ (R03191, EC 1.3.1.98). Catalysed by UDP-N-acetylmuramate dehydrogenase: murB (KV697_05680).
- UDP-N-acetylmuramate => UDP-N-acetylmuramoyl-L-alanine. ATP + UDP-N-acetylmuramate + L-Alanine <=> ADP + Orthophosphate + UDP-N-acetylmuramoyl-L-alanine (R03193, EC 6.3.2.8). Catalysed by UDP-N-acetylmuramate--alanine ligase: murC (KV697_05685), KV697_08125.
- UDP-N-acetylmuramoyl-L-alanine => UDP-N-acetylmuramoyl-L-alanyl-D-glutamate. ATP + UDP-N-acetylmuramoyl-L-alanine + D-Glutamate <=> ADP + Orthophosphate + UDP-N-acetylmuramoyl-L-alanyl-D-glutamate (R02783, EC 6.3.2.9). Catalysed by UDP-N-acetylmuramoylalanine--D-glutamate ligase: murD (KV697_05700).
- UDP-N-acetylmuramoyl-L-alanyl-gamma-D-glutamyl-L-lysine + D-Alanyl-D-alanine => UDPMurNAc(oyl-L-Ala-D-gamma-Glu-L-Lys-D-Ala-D-Ala). ATP + UDP-N-acetylmuramoyl-L-alanyl-gamma-D-glutamyl-L-lysine + D-Alanyl-D-alanine <=> ADP + Orthophosphate + UDPMurNAc(oyl-L-Ala-D-gamma-Glu-L-Lys-D-Ala-D-Ala) (R04573, EC 6.3.2.10). Catalysed by UDP-N-acetylmuramoyl-tripeptide--D-alanyl-D-alanine ligase: KV697_05710.
- UDPMurNAc(oyl-L-Ala-D-gamma-Glu-L-Lys-D-Ala-D-Ala) + di-trans,poly-cis-Undecaprenyl phosphate => MurAc(oyl-L-Ala-D-gamma-Glu-L-Lys-D-Ala-D-Ala)-diphospho-undecaprenol. UDPMurNAc(oyl-L-Ala-D-gamma-Glu-L-Lys-D-Ala-D-Ala) + di-trans,poly-cis-Undecaprenyl phosphate <=> UMP + MurAc(oyl-L-Ala-D-gamma-Glu-L-Lys-D-Ala-D-Ala)-diphospho-undecaprenol (R05629, EC 2.7.8.13). Catalysed by phospho-N-acetylmuramoyl-pentapeptide-transferase: mraY (KV697_05705).
- MurAc(oyl-L-Ala-D-gamma-Glu-L-Lys-D-Ala-D-Ala)-diphospho-undecaprenol => Undecaprenyl-diphospho-N-acetylmuramoyl-(N-acetylglucosamine)-L-alanyl-gamma-D-glutamyl-L-lysyl-D-alanyl-D-alanine. MurAc(oyl-L-Ala-D-gamma-Glu-L-Lys-D-Ala-D-Ala)-diphospho-undecaprenol + UDP-N-acetyl-alpha-D-glucosamine <=> Undecaprenyl-diphospho-N-acetylmuramoyl-(N-acetylglucosamine)-L-alanyl-gamma-D-glutamyl-L-lysyl-D-alanyl-D-alanine + UDP (R05662, EC 2.4.1.227). Catalysed by UDP-N-acetylglucosamine--N-acetylmuramyl-(pentapeptide) pyrophosphoryl-undecaprenol N-acetylglucosamine transferase: murG (KV697_05690).
- UDP-N-acetylmuramoyl-L-alanyl-D-glutamate => UDP-N-acetylmuramoyl-L-alanyl-gamma-D-glutamyl-meso-2,6-diaminopimelate. ATP + UDP-N-acetylmuramoyl-L-alanyl-D-glutamate + meso-2,6-Diaminoheptanedioate <=> ADP + Orthophosphate + UDP-N-acetylmuramoyl-L-alanyl-gamma-D-glutamyl-meso-2,6-diaminopimelate (R02788, EC 6.3.2.13). Catalysed by UDP-N-acetylmuramoyl-L-alanyl-D-glutamate--2,6-diaminopimelate ligase: KV697_05715.
- UDP-N-acetylmuramoyl-L-alanyl-gamma-D-glutamyl-meso-2,6-diaminopimelate + D-Alanyl-D-alanine => UDP-N-acetylmuramoyl-L-alanyl-D-glutamyl-6-carboxy-L-lysyl-D-alanyl-D-alanine. ATP + UDP-N-acetylmuramoyl-L-alanyl-gamma-D-glutamyl-meso-2,6-diaminopimelate + D-Alanyl-D-alanine <=> ADP + Orthophosphate + UDP-N-acetylmuramoyl-L-alanyl-D-glutamyl-6-carboxy-L-lysyl-D-alanyl-D-alanine (R04617, EC 6.3.2.10). Catalysed by UDP-N-acetylmuramoyl-tripeptide--D-alanyl-D-alanine ligase: KV697_05710.
- UDP-N-acetylmuramoyl-L-alanyl-D-glutamyl-6-carboxy-L-lysyl-D-alanyl-D-alanine + di-trans,poly-cis-Undecaprenyl phosphate => Undecaprenyl-diphospho-N-acetylmuramoyl-L-alanyl-D-glutamyl-meso-2,6-diaminopimeloyl-D-alanyl-D-alanine. UDP-N-acetylmuramoyl-L-alanyl-D-glutamyl-6-carboxy-L-lysyl-D-alanyl-D-alanine + di-trans,poly-cis-Undecaprenyl phosphate <=> UMP + Undecaprenyl-diphospho-N-acetylmuramoyl-L-alanyl-D-glutamyl-meso-2,6-diaminopimeloyl-D-alanyl-D-alanine (R05630, EC 2.7.8.13). Catalysed by phospho-N-acetylmuramoyl-pentapeptide-transferase: mraY.
- Undecaprenyl-diphospho-N-acetylmuramoyl-L-alanyl-D-glutamyl-meso-2,6-diaminopimeloyl-D-alanyl-D-alanine => Undecaprenyl-diphospho-N-acetylmuramoyl-(N-acetylglucosamine)-L-alanyl-D-glutamyl-meso-2,6-diaminopimeloyl-D-alanyl-D-alanine. Undecaprenyl-diphospho-N-acetylmuramoyl-L-alanyl-D-glutamyl-meso-2,6-diaminopimeloyl-D-alanyl-D-alanine + UDP-N-acetyl-alpha-D-glucosamine <=> Undecaprenyl-diphospho-N-acetylmuramoyl-(N-acetylglucosamine)-L-alanyl-D-glutamyl-meso-2,6-diaminopimeloyl-D-alanyl-D-alanine + UDP (R05032, EC 2.4.1.227). Catalysed by UDP-N-acetylglucosamine--N-acetylmuramyl-(pentapeptide) pyrophosphoryl-undecaprenol N-acetylglucosamine transferase: murG.
- UDP-N-acetyl-3-(1-carboxyvinyl)-D-glucosamine => UDP-N-acetylmuramate. UDP-N-acetylmuramate + NADP+ <=> UDP-N-acetyl-3-(1-carboxyvinyl)-D-glucosamine + NADPH + H+ (R03192, EC 1.3.1.98). Catalysed by UDP-N-acetylmuramate dehydrogenase: murB.
- D-Alanine <=> D-Alanyl-D-alanine. ATP + 2 D-Alanine <=> ADP + Orthophosphate + D-Alanyl-D-alanine (R01150, EC 6.3.2.4). Catalysed by D-alanine-D-alanine ligase: KV697_05675.
- trans,trans-Farnesyl diphosphate => di-trans,poly-cis-Undecaprenyl diphosphate. trans,trans-Farnesyl diphosphate + 8 Isopentenyl diphosphate <=> di-trans,poly-cis-Undecaprenyl diphosphate + 8 Diphosphate (R06447, EC 2.5.1.31). Catalysed by undecaprenyl diphosphate synthase: KV697_19175.
- di-trans,poly-cis-Undecaprenyl diphosphate => di-trans,poly-cis-Undecaprenyl phosphate. di-trans,poly-cis-Undecaprenyl diphosphate + H2O <=> di-trans,poly-cis-Undecaprenyl phosphate + Orthophosphate (R05627, EC 3.6.1.27). Catalysed by undecaprenyl-diphosphatase: KV697_14380, KV697_16315.

[Other genes on the map]
- mtgA (KV697_04990): monofunctional biosynthetic peptidoglycan transglycosylase [K03814; EC 2.4.99.28]
- KV697_12960: PBP1A family penicillin-binding protein [K05366; EC 2.4.99.28, 3.4.16.4]
- KV697_16035: transglycosylase domain-containing protein [K05366; EC 2.4.99.28, 3.4.16.4]
- KV697_05695: putative lipid II flippase FtsW [K03588; EC 2.4.99.28]
- rodA (KV697_03570): rod shape-determining protein RodA [K05837; EC 2.4.99.28]
- mrdA (KV697_03565): penicillin-binding protein 2 [K05515; EC 3.4.16.4]
- KV697_05720: penicillin-binding protein 2 [K03587; EC 3.4.16.4]
- KV697_01100: D-alanyl-D-alanine carboxypeptidase [K07258; EC 3.4.16.4]
- KV697_06290: M15 family metallopeptidase [K07260; EC 3.4.17.14]
